L-lysine biosynthesis via DAP pathway in Legionella hackeliae

Class: Amino-acid biosynthesis. Proteins placed by automatic annotation (unreviewed entries).

Sub-pathway: (S)-tetrahydrodipicolinate from L-aspartate
Step 1 of 4: aspartate kinase (EC 2.7.2.4). Genes: lysC (LHA_2273, A0A0A8URC4)
  L-aspartate + ATP = 4-phospho-L-aspartate + ADP [RHEA:23776]
Step 2 of 4: aspartate-semialdehyde dehydrogenase (EC 1.2.1.11). Genes: asd (LHA_0724, A0A0A8UQK6)
  L-aspartate 4-semialdehyde + phosphate + NADP(+) = 4-phospho-L-aspartate + NADPH + H(+) [RHEA:24284]
Step 3 of 4: 4-hydroxy-tetrahydrodipicolinate synthase (EC 4.3.3.7). Genes: dapA (LHA_0926, A0A0A8USC9)
  L-aspartate 4-semialdehyde + pyruvate = (2S,4S)-4-hydroxy-2,3,4,5-tetrahydrodipicolinate + H2O + H(+) [RHEA:34171]
Step 4 of 4: 4-hydroxy-tetrahydrodipicolinate reductase (EC 1.17.1.8). Genes: dapB (LHA_0276, A0A0A8UQK7)
  (S)-2,3,4,5-tetrahydrodipicolinate + NADP(+) + H2O = (2S,4S)-4-hydroxy-2,3,4,5-tetrahydrodipicolinate + NADPH + H(+) [RHEA:35331]
  (S)-2,3,4,5-tetrahydrodipicolinate + NAD(+) + H2O = (2S,4S)-4-hydroxy-2,3,4,5-tetrahydrodipicolinate + NADH + H(+) [RHEA:35323]

Sub-pathway: LL-2,6-diaminopimelate from (S)-tetrahydrodipicolinate (succinylase route)
Step 1 of 3: 2,3,4,5-tetrahydropyridine-2,6-dicarboxylate N-succinyltransferase (EC 2.3.1.117). Genes: dapD (LHA_2066, A0A0A8UU95)
  (S)-2,3,4,5-tetrahydrodipicolinate + succinyl-CoA + H2O = (S)-2-succinylamino-6-oxoheptanedioate + CoA [RHEA:17325]
Step 3 of 3: succinyl-diaminopimelate desuccinylase (EC 3.5.1.18). Genes: dapE (LHA_2067, A0A0A8UVH1)
  N-succinyl-(2S,6S)-2,6-diaminopimelate + H2O = (2S,6S)-2,6-diaminopimelate + succinate [RHEA:22608]

Sub-pathway: DL-2,6-diaminopimelate from LL-2,6-diaminopimelate
Step 1 of 1: diaminopimelate epimerase (EC 5.1.1.7). Genes: dapF (LHA_0390, A0A0A8UL84)
  (2S,6S)-2,6-diaminopimelate = meso-2,6-diaminopimelate [RHEA:15393]

Not placed at a step:
Other members. Genes: LHA_2285 (A0A0A8UR04)
